Organism: Sequoiadendron giganteum
Source: MapMan bin assignment (PLAZA 5.0)

Genes assigned to this bin (2):
- SEGI_25424
- SEGI_25311

MapMan bin: Multi-process regulation > phosphatidylinositol and inositol phosphate system > degradation > myo-inositol-1-phosphate phosphatase
Identifier: 27.5.2.1
Parent bin: Multi-process regulation > phosphatidylinositol and inositol phosphate system > degradation
